Fluorobenzoate degradation - Peribacillus frigoritolerans
KEGG pathway pfri00364
Organism: Peribacillus frigoritolerans (Prokaryotes > Bacteria > Bacilli > Peribacillus)
Genes are placed on KEGG's reference pathway by orthology. The organism may not use every step.
Class: Metabolism > Xenobiotics biodegradation and metabolism

Reactions
  3-Fluorocatechol => 2-Fluoro-cis,cis-muconate. 3-Fluorocatechol + Oxygen <=> 2-Fluoro-cis,cis-muconate (R08114, EC 1.13.11.1). Catalysed by catechol 1,2-dioxygenase: L8956_10360.
  4-Fluorocatechol => 3-Fluoro-cis,cis-muconate. 4-Fluorocatechol + Oxygen <=> 3-Fluoro-cis,cis-muconate (R08115, EC 1.13.11.1). Catalysed by catechol 1,2-dioxygenase: L8956_10360.
  3-Fluoro-cis,cis-muconate <=> 4-Fluoromuconolactone (R08116, EC 5.5.1.1). Catalysed by muconate cycloisomerase: L8956_10345.
